EMBL GEMs Rubinisphaera brasiliensis DSM 5305: Riboflavin metabolism
Organism: Rubinisphaera brasiliensis DSM 5305
3 reactions and 3 genes.
The model file names no subsystems; reactions are grouped by the subsystem or pathway that their identifiers have in BiGG, VMH, KEGG or MetaCyc, so a group may be only a fragment of its pathway.

reaction | equation | compartment | EC | gene rule | PMID
ACP1 FMN | FMN + H2O → Phosphate + Riboflavin | cytosol | 3.1.3.2 | WP_013630349.1 | -
GTP cyclohydrolase II | GTP + 3 H2O → Formate + 2 H+ + Diphosphate + 2 5 Diamino 6 hydroxy 4 5 phosphoribosylamino pyrimidine | cytosol | - | WP_013630970.1 | -
Diaminohydroxyphosphoribosylaminopyrimidine deaminase | H+ + H2O + 2 5 Diamino 6 hydroxy 4 5 phosphoribosylamino pyrimidine → 5-Amino-6-(5'-phosphoribosylamino)uracil + Ammonium | cytosol | - | WP_013629140.1 | -